TCA cycle, glyoxylate bypass in Chloroflexus aggregans DSM 9485

Genome GCF_000021945.1 (Chloroflexota); 2 of 2 orthologous groups present.

- AceA, Isocitrate lyase (COG2224; EC 4.1.3.1): CAGG_RS00210 (WP_012615359.1, 426 aa)
- AceB, Malate synthase (COG2225; EC 2.3.3.9): CAGG_RS18815 (WP_015942463.1, 532 aa)
